Homologous recombination - Notothenia coriiceps (black rockcod)
KEGG pathway ncc03440
Organism: Notothenia coriiceps (black rockcod) (Eukaryotes > Animals > Fishes > other Teleostei)
Genes are placed on KEGG's reference pathway by orthology. The organism may not use every step.
Class: Genetic Information Processing > Replication and repair

[Interactions and regulation (reference wiring, genes placed by orthology)]
  atm phosphorylates brca1.
  brca1 binds rbbp8 and 104955447 [PALB2].
  brca1 is linked to brca2 (relation type not given).
  rbbp8 binds mre11a.
  104955447 [PALB2] binds brca2.
  babam1 binds 104968080 [BRE] and brcc3.
  babam1 is linked to 104946451 [UIMC1] (relation type not given).
  sycp3 inhibits brca2.

[Genes]
  pnpt1 (104957365): polyribonucleotide nucleotidyltransferase 1, mitochondrial [K00962; EC 2.7.7.8]
  104959894: LOW QUALITY PROTEIN: cyclin-dependent kinase 1-like [K02087; EC 2.7.11.22, 2.7.11.23]
  cdk2 (104956742): cyclin-dependent kinase 2 [K02206; EC 2.7.11.22]
  mcm7 (104957019): DNA replication licensing factor MCM7 isoform X1 [K02210; EC 5.6.2.3]
  mcm4 (104955969): DNA replication licensing factor MCM4 [K02212; EC 5.6.2.3]
  chek1 (104964655): serine/threonine-protein kinase CHEK1 [K02216; EC 2.7.11.1]
  pold2 (104948492): DNA polymerase delta subunit 2 [K02328]
  mcm2 (104947103): DNA replication licensing factor MCM2 [K02540; EC 5.6.2.3]
  mcm6 (104948642): DNA replication licensing factor MCM6 [K02542; EC 5.6.2.3]
  rad1 (104961012): cell cycle checkpoint protein [K02830; EC 3.1.11.2]
  ssbp1 (104946467): single-strand DNA-binding protein [K03111]
  top3a (104959826): DNA topoisomerase III [K03165; EC 5.6.2.1]
  pold3 (104966734): DNA polymerase delta subunit 3 [K03504]
  tp53 (104945430): cellular tumor antigen p53 [K04451]
  atm (104962374): serine-protein kinase ATM [K04728; EC 2.7.11.1]
  rad17 (104941888): cell cycle checkpoint protein [K06662]
  104951484: replication protein A 70 kDa DNA-binding subunit-like [K07466]
  rpa1 (104963845): replication protein A 70 kDa DNA-binding subunit-like [K07466]
  104940896: DNA mismatch repair protein MLH1 [K08734]
  msh6 (104951340): DNA mismatch repair protein MSH6 [K08737]
  brca2 (104967210): breast cancer 2 susceptibility protein [K08775]
  slx4 (104959726): structure-specific endonuclease subunit SLX4 (BTB/POZ domain-containing protein 12) [K10484]
  ube2na (104954414): ubiquitin-conjugating enzyme E2 N [K10580; EC 2.3.2.23]
  104958109: ubiquitin-conjugating enzyme E2 N [K10580; EC 2.3.2.23]
  brca1 (104967610): breast cancer type 1 susceptibility protein [K10605; EC 2.3.2.27]
  rnf8 (104950052): E3 ubiquitin-protein ligase RNF8 [K10667; EC 2.3.2.27]
  104944082: ubiquitin-conjugating enzyme E2 variant [K10704]
  ube2v2 (104955965): ubiquitin-conjugating enzyme E2 variant [K10704]
  topbp1 (104955326): topoisomerase (DNA) II binding protein 1 [K10728]
  recql4 (104962957): ATP-dependent DNA helicase Q4 [K10730; EC 5.6.2.4]
  rpa2 (104965876): replication factor A2 [K10739]
  rpa3 (104959024): replication factor A3 [K10740]
  dna2 (104955497): DNA replication ATP-dependent helicase/nuclease Dna2 [K10742; EC 5.6.2.3, 3.1.-.-]
  exo1 (104964781): exonuclease 1 [K10746; EC 3.1.-.-]
  mre11a (104966013): double-strand break repair protein MRE11 [K10865]
  nbn (104959149): nibrin [K10867]
  rad51b (104942385): RAD51-like protein 1 [K10869]
  rad52 (104956523): DNA repair and recombination protein RAD52 [K10873]
  rad54l (104958090): DNA repair and recombination protein RAD54 and RAD54-like protein [K10875; EC 5.6.2.-]
  rad54b (104959191): DNA repair and recombination protein RAD54B [K10877; EC 5.6.2.-]
  xrcc2 (104963047): DNA-repair protein XRCC2 [K10879]
  xrcc3 (104965088): DNA-repair protein XRCC3 [K10880]
  104955675: fanconi anemia group M protein [K10896]
  104955447: partner and localizer of BRCA2 [K10897]
  blm (104964025): bloom syndrome protein [K10901; EC 5.6.2.4]
  recql5 (104948533): ATP-dependent DNA helicase Q5 [K10902; EC 5.6.2.4]
  rmi1 (104967279): RecQ-mediated genome instability protein 1 [K10990]
  104967280: RecQ-mediated genome instability protein 1 [K10990]
  104952950: cell cycle checkpoint control protein RAD9A [K10994; EC 3.1.11.2]
  rad9a (104953379): cell cycle checkpoint control protein RAD9A [K10994; EC 3.1.11.2]
  104946255: core histone macro-H2A.2-like [K11251]
  h2ax (104950138): histone H2AX [K11251]
  104953183: histone H2A [K11251]
  104953959: histone H2A-like [K11251]
  104956445: histone H2A.Z [K11251]
  104958093: histone H2A [K11251]
  104960617: histone H2A.V [K11251]
  104960723: histone H2A-like [K11251]
  104961119: late histone H2A.2.2-like [K11251]
  104966727: core histone macro-H2A.1 [K11251]
  pds5a (104951376): sister chromatid cohesion protein PDS5 [K11267]
  pds5b (104959400): sister chromatid cohesion protein PDS5 [K11267]
  h1-0 (104946348): histone H1.0 [K11275]
  brcc3 (104963951): lys-63-specific deubiquitinase BRCC36 [K11864; EC 3.4.19.-]
  104968080: BRCA1-A complex subunit BRE [K12173]
  slx1b (104959597): structure-specific endonuclease subunit SLX1 [K15078; EC 3.6.1.-]
  104945614: ATP-dependent DNA helicase PIF1 [K15255; EC 5.6.2.3]
  gen1 (104963858): holliday junction resolvase GEN1/YEN1 [K15338; EC 3.1.-.-]
  rmi2 (104966031): RecQ-mediated genome instability protein 2 [K15365]
  sycp3 (104958312): synaptonemal complex protein 3 [K19528]
  rbbp8 (104955784): DNA endonuclease RBBP8 [K20773; EC 3.1.-.-]
  104946451: BRCA1-A complex subunit RAP80 [K20775]
  babam1 (104966502): BRISC and BRCA1-A complex member 1 [K20776]
  104965278: mediator of DNA damage checkpoint protein 1 [K20780]
  104941490: tumor suppressor p53-binding protein 1-like isoform X1 [K20915]
  nsmce2 (104961798): E3 SUMO-protein ligase NSE2 [K22756; EC 2.3.2.-]
  fignl1 (104949568): fidgetin-like protein 1 [K22766; EC 5.6.2.-]
  smc5 (104965175): structural maintenance of chromosomes protein 5 [K22803]
  spidr (104955966): DNA repair-scaffolding protein [K22806]
  nsmce1 (104952146): non-structural maintenance of chromosomes element 1 [K22817; EC 2.3.2.27]
  ndnl2 (104951562): non-structural maintenance of chromosomes element 3 [K22823]
  nsmce4a (104954484): non-structural maintenance of chromosomes element 4 [K22825]
  104966650: non-structural maintenance of chromosomes element 4 [K22825]
  zswim7 (104942048): zinc finger SWIM domain-containing protein 7 [K25770]
